AGORA2 Enterococcus faecalis KB1: Inositol phosphate metabolism
Organism: Enterococcus faecalis KB1
9 reactions and 6 genes.

- Water + 1D-myo-inositol 1-phosphate(2-) → myo-inositol + hydrogenphosphate in the cytosol. Myo-Inositol 1-Phosphatase (EC 3.1.3.25), encoded by Enterococcus_faecalis_KB1__.RAST.CDS.2538. Rhea 27673; KEGG R01185; MetaNetX MNXR101570.
- myo-inositol + Nicotinamide adenine dinucleotide → 2-Inosose + proton + Nicotinamide adenine dinucleotide - reduced in the cytosol. inositol 2 dehydrogenase (EC 1.1.1.18), encoded by Enterococcus_faecalis_KB1__.RAST.CDS.2428. MetaNetX MNXR3109.
- 2-Inosose → D-2,3-Diketo 4-deoxy-epi-inositol + Water in the cytosol. 2-Inosose dehydratase (EC 4.2.1.44), encoded by Enterococcus_faecalis_KB1__.RAST.CDS.2427. MetaNetX MNXR73960.
- D-2,3-Diketo 4-deoxy-epi-inositol + Water → 2-deoxy-5-keto-D-gluconic acid + proton in the cytosol. D-2,3-Diketo 4-deoxy-epi-inositol dehydratase (EC 3.7.1), encoded by Enterococcus_faecalis_KB1__.RAST.CDS.2432. MetaNetX MNXR87216.
- 5-Deoxy glucuronic acid ⇌ 2-deoxy-5-keto-D-gluconic acid in the cytosol. 5-deoxy-glucuronate isomerase (EC 5.3.1.-) (EC 5.3.1.30), encoded by Enterococcus_faecalis_KB1__.RAST.CDS.2431. MetaNetX MNXR18179.
- ATP + 2-deoxy-5-keto-D-gluconic acid → ADP + 6-phosphonato-5-dehydro-2-deoxy-D-gluconate(3-) + proton in the cytosol. 2-Deoxy-5-Keto-D-gluconate kinase (EC 2.7.1.92), encoded by Enterococcus_faecalis_KB1__.RAST.CDS.2433 and Enterococcus_faecalis_KB1__.RAST.CDS.2431. MetaNetX MNXR8291.
- D-2,3-Diketo 4-deoxy-epi-inositol + Water → 5-Deoxy glucuronic acid + proton in the cytosol. D-2,3-Dikety 4-deoxy-epi-inisitol dehydratase (EC 3.7.1.22), encoded by Enterococcus_faecalis_KB1__.RAST.CDS.2432. MetaNetX MNXR75503.
- Water + 1D-myo-inositol 3-phosphate(2-) → myo-inositol + hydrogenphosphate in the cytosol. Myo-Inositol 3-Phosphatase (EC 3.1.3.25), encoded by Enterococcus_faecalis_KB1__.RAST.CDS.2538. Rhea 30742; KEGG R01187; MetaNetX MNXR101574.
- Water + 1D-myo-inositol 4-phosphate(2-) → myo-inositol + hydrogenphosphate in the cytosol. Myo-Inositol 4-Phosphatase (EC 3.1.3.25), encoded by Enterococcus_faecalis_KB1__.RAST.CDS.2538. Rhea 30738; KEGG R01186; MetaNetX MNXR101579.

Genes: Enterococcus_faecalis_KB1__.RAST.CDS.2427, Enterococcus_faecalis_KB1__.RAST.CDS.2431, Enterococcus_faecalis_KB1__.RAST.CDS.2433, Enterococcus_faecalis_KB1__.RAST.CDS.2432, Enterococcus_faecalis_KB1__.RAST.CDS.2428, Enterococcus_faecalis_KB1__.RAST.CDS.2538